FMN biosynthesis in Mycobacterium pseudokansasii

Class: Cofactor biosynthesis. Proteins placed by automatic annotation (unreviewed entries).

Sub-pathway: FMN from riboflavin (ATP route)
Step 1 of 1: riboflavin kinase (EC 2.7.1.26); FAD synthase (EC 2.7.7.2). Genes: ribF (LAUMK142_02024, A0A498QPQ2)
  riboflavin + ATP = FMN + ADP + H(+) [RHEA:14357]
  FMN + ATP + H(+) = FAD + diphosphate [RHEA:17237]
